Organism: Rhinocladiella mackenziei CBS 650.93. Proteins placed by automatic annotation (unreviewed entries).

Sub-pathway: (4-hydroxyphenyl)pyruvate from prephenate (NADP(+) route)
Step 1 of 1: prephenate dehydrogenase (NADP(+)) (EC 1.3.1.13). Genes: Z518_08756 (A0A0D2GX91)
  prephenate + NADP(+) = 3-(4-hydroxyphenyl)pyruvate + CO2 + NADPH [RHEA:21640]

Pathway: L-tyrosine biosynthesis (amino-acid biosynthesis) in Rhinocladiella mackenziei CBS 650.93.
